Type X secretion system in Silicimonas algicola KC90

Genome GCF_003970735.1 (Alphaproteobacteria); 1 of 6 orthologous groups present.

- ZliS, Type X secretion system component, combines lysozyme-like N-acetylmuramidase GH108 and peptidoglycan hydrolase domains (COG3926): EF888_RS09000 (WP_109758680.1, 203 aa)
Not found in this genome: ChiW (COG6077), ChiX (COG6078), ChiY (COG6079), ChiZ (COG6080), LydA (COG6081)
